Organism: Nocardioides panaciterrulae. Proteins placed by automatic annotation (unreviewed entries).

Sub-pathway: D-alanine from L-alanine
Step 1 of 1: alanine racemase (EC 5.1.1.1). Genes: BJZ21_000837 (A0A7Y9E480)
  L-alanine = D-alanine [RHEA:20249]

Pathway: D-alanine biosynthesis (amino-acid biosynthesis) in Nocardioides panaciterrulae.
